# Streptomycin biosynthesis - Cyanobacterium aponinum
KEGG pathway can00521
Organism: Cyanobacterium aponinum (Prokaryotes > Bacteria > Cyanobacteriota > Cyanobacterium)
Derived from the reference map by orthology, which does not show that the pathway is active here.
Class: Metabolism > Biosynthesis of other secondary metabolites

[dTDP-L-Rha biosynthesis, Glc-1P => dTDP-L-Rha (module M00793, complete in this genome)]
(1) D-Glucose 1-phosphate => dTDP-glucose. dTTP + D-Glucose 1-phosphate <=> Diphosphate + dTDP-glucose (R02328, EC 2.7.7.24). Catalysed by glucose-1-phosphate thymidylyltransferase: Cyan10605_1786.
(2) dTDP-glucose => dTDP-4-oxo-6-deoxy-D-glucose. dTDP-glucose <=> dTDP-4-oxo-6-deoxy-D-glucose + H2O (R06513, EC 4.2.1.46). Catalysed by dTDP-glucose 4,6-dehydratase: Cyan10605_3290.
(3) dTDP-4-oxo-6-deoxy-D-glucose <=> dTDP-4-dehydro-beta-L-rhamnose (R06514, EC 5.1.3.13). Catalysed by dTDP-4-dehydrorhamnose 3,5-epimerase: Cyan10605_1793.
(4) dTDP-4-dehydro-beta-L-rhamnose => dTDP-L-rhamnose. dTDP-L-rhamnose + NADP+ <=> dTDP-4-dehydro-beta-L-rhamnose + NADPH + H+ (R02777, EC 1.1.1.133). Catalysed by dTDP-4-dehydrorhamnose reductase: Cyan10605_0955.

[Further reactions]
  D-Glucose 1-phosphate <=> D-Glucose 6-phosphate (R08639, EC 5.4.2.2). Catalysed by phosphoglucomutase: Cyan10605_2652.
  1D-myo-Inositol 3-phosphate => myo-Inositol. 1D-myo-Inositol 3-phosphate + H2O <=> myo-Inositol + Orthophosphate (R01187, EC 3.1.3.25). Catalysed by myo-inositol-1(or 4)-monophosphatase: Cyan10605_0148, Cyan10605_0475.
  D-Glucose => D-Glucose 6-phosphate. ATP + D-Glucose <=> ADP + D-Glucose 6-phosphate (R00299, EC 2.7.1.2). Catalysed by glucokinase: Cyan10605_2845; glucokinase: Cyan10605_1585.

[Modules complete in this genome]
  dTDP-L-Rha biosynthesis, Glc-1P => dTDP-L-Rha (M00793)
